(S)-3-hydroxy-3-methylglutaryl-CoA degradation in Penelope pileata

Class: Metabolic intermediate metabolism. Proteins placed by automatic annotation (unreviewed entries).

Sub-pathway: acetoacetate from (S)-3-hydroxy-3-methylglutaryl-CoA
Step 1 of 1: hydroxymethylglutaryl-CoA lyase (EC 4.1.3.4). Genes: Hmgcl (PENPIL_R00184, A0A851NP23), Hmgcll1 (PENPIL_R01140, A0A851PCT9)
  (3S)-3-hydroxy-3-methylglutaryl-CoA = acetoacetate + acetyl-CoA [RHEA:24404]
